Organism: Solanum melongena
Source: EggplantCyc enzyme list, placed on PMN pathways by enzyme name (computationally predicted pathway/genome database)

Steps:
1. 3 H+ + (E)-4-coumaroyl-CoA + 3 malonyl-CoA => naringenin chalcone + 3 CO2 + 4 coenzyme A (EC 2.3.1.74)
   enzyme: naringenin-chalcone synthase, encoded by SME2.5_13923.1_G00001.1, SME2.5_02154.1_G00001.1, SME2.5_00283.1_G00002.1, SME2.5_01039.1_G00002.1, SME2.5_01077.1_G00016.1
2. naringenin chalcone => (2S)-naringenin (EC 5.5.1.6)
   enzyme: Chalcone isomerase, encoded by SME2.5_00188.1_G00020.1, SME2.5_01193.1_G00009.1, SME2.5_01196.1_G00007.1
3. (2S)-naringenin + dioxygen + NADPH => (2S)-eriodictyol + NADP+ + H2O (EC 1.14.14.82)
   enzyme: flavonoid 3'-monooxygenase, encoded by SME2.5_01772.1_G00002.1, SME2.5_14122.1_G00001.1, SME2.5_00069.1_G00025.1, SME2.5_02522.1_G00002.1, SME2.5_03299.1_G00004.1, SME2.5_04228.1_G00011.1, SME2.5_04706.1_G00005.1, SME2.5_05458.1_G00002.1, SME2.5_07561.1_G00001.1, SME2.5_01146.1_G00003.1
4. (2S)-eriodictyol + dioxygen + 2-oxoglutarate => (+)-taxifolin + CO2 + succinate (EC 1.14.11.9)
   no enzyme is linked to this step in the database
5. (+)-taxifolin + 2-oxoglutarate + dioxygen => quercetin + succinate + CO2 + H2O (EC 1.14.20.6)
   enzyme: Flavonol synthase, encoded by SME2.5_02066.1_G00012.1, SME2.5_02639.1_G00006.1, SME2.5_01501.1_G00001.1, SME2.5_01643.1_G00012.1
   enzyme: quercetin synthase, encoded by SME2.5_07367.1_G00002.1
6. H+ + (2S)-eriodictyol + NADPH + dioxygen => (2S)-dihydrotricetin + NADP+ + H2O (EC 1.14.13.88)
   no enzyme is linked to this step in the database
   follows step 3
7. (2S)-eriodictyol + 2-oxoglutarate + dioxygen => luteolin + succinate + CO2 + H2O (EC 1.14.11.22)
   no enzyme is linked to this step in the database
   follows step 3
8. (2S)-naringenin + 2-oxoglutarate + dioxygen => (+)-dihydrokaempferol + succinate + CO2 (EC 1.14.11.9)
   no enzyme is linked to this step in the database
   follows step 2
9. (+)-dihydrokaempferol + 2-oxoglutarate + dioxygen => kaempferol + succinate + CO2 + H2O + H+ (EC 1.14.11.23)
   enzyme: Flavonol synthase, encoded by SME2.5_02066.1_G00012.1, SME2.5_02639.1_G00006.1, SME2.5_01501.1_G00001.1, SME2.5_01643.1_G00012.1
10. (2S)-naringenin + 2-oxoglutarate + dioxygen => apigenin + succinate + CO2 + H2O + H+ (EC 1.14.11.22)
   no enzyme is linked to this step in the database
   follows step 2

Genes (23): SME2.5_13923.1_G00001.1, SME2.5_02154.1_G00001.1, SME2.5_00283.1_G00002.1, SME2.5_01039.1_G00002.1, SME2.5_01077.1_G00016.1, SME2.5_00188.1_G00020.1, SME2.5_01193.1_G00009.1, SME2.5_01196.1_G00007.1, SME2.5_01772.1_G00002.1, SME2.5_14122.1_G00001.1, SME2.5_00069.1_G00025.1, SME2.5_02522.1_G00002.1, SME2.5_03299.1_G00004.1, SME2.5_04228.1_G00011.1, SME2.5_04706.1_G00005.1, SME2.5_05458.1_G00002.1, SME2.5_07561.1_G00001.1, SME2.5_01146.1_G00003.1, SME2.5_02066.1_G00012.1, SME2.5_02639.1_G00006.1, SME2.5_07367.1_G00002.1, SME2.5_01501.1_G00001.1, SME2.5_01643.1_G00012.1

This is the pathway flavonoid biosynthesis (in equisetum)

Identifier: PWY-6787
Pathway class: Flavonoid Biosynthesis
Evidence in the reference record: computational

Summary (from the reference record of this pathway):
Flavonoids are secondary metabolites formed from phenylpropanoid and fatty acid derivatives and have important functions, acting as UV-B protectors [PMID 11724379], attractors of pollinators and seed dispersers, insect feeding attractors, anti-feedants, signal molecules in legume-rhizobium bacteria interactions [PMID 3738520], and fungicides. Flavonoids have also received a lot of attention due to their effect of human health. In some plant species, flavonoids are required for fertility, but this is not the case in Arabidopsis [PMID 8672888]. Biosynthesis is thought to occur in the cytoplasm through enzymes that are associated with the endoplasmatic reticulum membranes [PMID 3321063] where the enzymes form a large, macromolecular complex [PMID 10536025]. The structure of the major flavonoids in Arabidopsis have recently been described [PMID 10514319]. Under greenhouse conditions, only kaempferol glycosides accumulate in Arabidopsis. With higher UV exposure, quercetin metabolites can be detected as well [PMID 10514319]. Most flavonoids accumulate in the vacuole, the cuticular wax and in the cell wall [PMID 10975502]. Flavonoids are secondary metabolites formed from phenylpropanoid and fatty acid derivatives and have important functions, acting as UV-B protectors [PMID 11724379], attractors of pollinators and seed dispersers, insect feeding attractors, anti-feedants, signal molecules in legume-rhizobium bacteria interactions [PMID 3738520], and fungicides. Flavonoids have also received a lot of attention due to their effect of human health. In some plant species, flavonoids are required for fertility, but this is not the case in Arabidopsis [PMID 8672888]. Biosynthesis is thought to occur in the cytoplasm through enzymes that are associated with the endoplasmic reticulum membranes [PMID 3321063] where the enzymes form a large, macromolecular complex [PMID 10536025]. The structure of the major flavonoids in Arabidopsis have recently been described [PMID 10514319]. Under greenhouse conditions, only kaempferol glycosides accumulate in Arabidopsis. With higher UV exposure, quercetin metabolites can be detected as well [PMID 10514319]. Most flavonoids accumulate in the vacuole, the cuticular wax and in the cell wall [PMID 10975502]. Flavonoids constitute a relatively diverse family of aromatic molecules that are derived from Phenylalanine and malonyl-coenzyme A (CoA; via the fatty acidic pathway). [PMID 11402179] There are six major subgroups found in most higher plants: the chalcones, flavones, flavonols, flavandiols, anthocyanins, and condensed tannins (proanthocyanidins); a seventh group, the aurones, are not ubiquitos. Isoflavonoids are found mostly in legumes but also in a small number of non-legume plants and another specialized form of flavonoids, the phlobaphenes (monomers: 3-deoxyanthocyanins), have been detected in only a few species so far. Stilbenes, closely related to flavonoids, are synthesized by yet another group of unrelated species. About this pathway Equisetum arvense L (horsetail) grows in moist areas of temperate regions. The shoot has high levels of silicate and has been traditionally used as a cleansing agent. It is also used for a wide range of medicinal uses as it has a number of secondary metabolites that are bioactive agents[PMID 21301385]. The infertile shoots posses high levels of flavonoids, caffeic esters and complex glucosides. The fertile portion or the sporophyte lacks flavonoids. The equisetum flavonoids were shown to have antioxidant, germination-inhibitory and hepatoprotective effects [PMID 20170379], [PMID 20011829]. The protoflavones; protoapigenin and protogenkwaninare are promising anticarcinogenic agents. This pathway shows the flavonoid biosynthesis in infertile shoots of horsetail. 2-oxoglutarate-dependent dioxygenases convert flavonones, like NAR or eriodictyol, to flavones, dihydroflavonols and flavonols. The expression of flavone synthase I was demonstrated for the first time to occur in a plant taxon outside of Apiaceae [PMID 21353683].
